Transport, Inner Membrane in Marinomonas atlantica Cmf 18 22 (part 1 of 2)
Subsystem of EMBL GEMs Marinomonas atlantica Cmf 18 22, a genome-scale metabolic model of Marinomonas atlantica Cmf 18 22. It holds 163 reactions and 89 genes.
The model file names no subsystems; reactions are grouped by the subsystem or pathway that their identifiers have in BiGG, VMH, KEGG or MetaCyc, so a group may be only a fragment of its pathway.

1. 1,2 diacylglycerol transport via flipping (periplasm to cytoplasm, n-C16:1) (12DGR161tipp)
   1,2-Diacyl-sn-glycerol (dihexadec-9-enoyl, n-C16:1) [periplasm] => 1,2-Diacyl-sn-glycerol (dihexadec-9-enoyl, n-C16:1) [cytosol]

2. 2-Acyl-sn-glycero-3-phosphoethanolamine (n-C12:0) transporter via facilitated diffusion (periplasm) (2AGPE120tipp)
   2-Acyl-sn-glycero-3-phosphoethanolamine (n-C12:0) [periplasm] => 2-Acyl-sn-glycero-3-phosphoethanolamine (n-C12:0) [cytosol]

3. 2-Acyl-sn-glycero-3-phosphoethanolamine (n-C14:0) transporter via facilitated diffusion (periplasm) (2AGPE140tipp)
   2-Acyl-sn-glycero-3-phosphoethanolamine (n-C14:0) [periplasm] => 2-Acyl-sn-glycero-3-phosphoethanolamine (n-C14:0) [cytosol]

4. 2-Acyl-sn-glycero-3-phosphoethanolamine (n-C14:1) transporter via facilitated diffusion (periplasm) (2AGPE141tipp)
   2-Acyl-sn-glycero-3-phosphoethanolamine (n-C14:1) [periplasm] => 2-Acyl-sn-glycero-3-phosphoethanolamine (n-C14:1) [cytosol]

5. 2-Acyl-sn-glycero-3-phosphoethanolamine (n-C16:0) transporter via facilitated diffusion (periplasm) (2AGPE160tipp)
   2-Acyl-sn-glycero-3-phosphoethanolamine (n-C16:0) [periplasm] => 2-Acyl-sn-glycero-3-phosphoethanolamine (n-C16:0) [cytosol]

6. 2-Acyl-sn-glycero-3-phosphoethanolamine (n-C16:1) transporter via facilitated diffusion (periplasm) (2AGPE161tipp)
   2-Acyl-sn-glycero-3-phosphoethanolamine (n-C16:1) [periplasm] => 2-Acyl-sn-glycero-3-phosphoethanolamine (n-C16:1) [cytosol]

7. 2-Acyl-sn-glycero-3-phosphoethanolamine (n-C18:0) transporter via facilitated diffusion (periplasm) (2AGPE180tipp)
   2-Acyl-sn-glycero-3-phosphoethanolamine (n-C18:0) [periplasm] => 2-Acyl-sn-glycero-3-phosphoethanolamine (n-C18:0) [cytosol]

8. 2-Acyl-sn-glycero-3-phosphoethanolamine (n-C18:1) transporter via facilitated diffusion (periplasm) (2AGPE181tipp)
   2-Acyl-sn-glycero-3-phosphoethanolamine (n-C18:1) [periplasm] => 2-Acyl-sn-glycero-3-phosphoethanolamine (n-C18:1) [cytosol]

9. 2-Acyl-sn-glycero-3-phosphoglycerol (n-C12:0) transporter via facilitated diffusion (periplasm) (2AGPG120tipp)
   2-Acyl-sn-glycero-3-phosphoglycerol (n-C12:0) [periplasm] => 2-Acyl-sn-glycero-3-phosphoglycerol (n-C12:0) [cytosol]

10. 2-Acyl-sn-glycero-3-phosphoglycerol (n-C14:0) transporter via facilitated diffusion (periplasm) (2AGPG140tipp)
   2-Acyl-sn-glycero-3-phosphoglycerol (n-C14:0) [periplasm] => 2-Acyl-sn-glycero-3-phosphoglycerol (n-C14:0) [cytosol]

11. 2-Acyl-sn-glycero-3-phosphoglycerol (n-C14:1) transporter via facilitated diffusion (periplasm) (2AGPG141tipp)
   2-Acyl-sn-glycero-3-phosphoglycerol (n-C14:1) [periplasm] => 2-Acyl-sn-glycero-3-phosphoglycerol (n-C14:1) [cytosol]

12. 2-Acyl-sn-glycero-3-phosphoglycerol (n-C16:0) transporter via facilitated diffusion (periplasm) (2AGPG160tipp)
   2-Acyl-sn-glycero-3-phosphoglycerol (n-C16:0) [periplasm] => 2-Acyl-sn-glycero-3-phosphoglycerol (n-C16:0) [cytosol]

13. 2-Acyl-sn-glycero-3-phosphoglycerol (n-C16:1) transporter via facilitated diffusion (periplasm) (2AGPG161tipp)
   2-Acyl-sn-glycero-3-phosphoglycerol (n-C16:1) [periplasm] => 2-Acyl-sn-glycero-3-phosphoglycerol (n-C16:1) [cytosol]

14. 2-Acyl-sn-glycero-3-phosphoglycerol (n-C18:0) transporter via facilitated diffusion (periplasm) (2AGPG180tipp)
   2-Acyl-sn-glycero-3-phosphoglycerol (n-C18:0) [periplasm] => 2-Acyl-sn-glycero-3-phosphoglycerol (n-C18:0) [cytosol]

15. 2-Acyl-sn-glycero-3-phosphoglycerol (n-C18:1) transporter via facilitated diffusion (periplasm) (2AGPG181tipp)
   2-Acyl-sn-glycero-3-phosphoglycerol (n-C18:1) [periplasm] => 2-Acyl-sn-glycero-3-phosphoglycerol (n-C18:1) [cytosol]

16. 3,4DHBZ1t LPAREN pp RPAREN (3_4DHBZ1t_pp)
   H+ [periplasm] + 3,4-Dihydroxybenzoate [periplasm] <=> H+ [cytosol] + 3,4-Dihydroxybenzoate [cytosol]

17. DHCINM transport via diffusion   periplasm (34DHCINMtpp)
   3,4-Dihydroxy-trans-cinnamate [periplasm] <=> 3,4-Dihydroxy-trans-cinnamate [cytosol]

18. H+/Isovalerate symport (periplasm) (3MBt2pp)
   H+ [periplasm] + 3-Methylbutanoic acid [periplasm] => H+ [cytosol] + 3-Methylbutanoic acid [cytosol]
   Genes: WP_067096874.1

19. Na+/Isovalerate symport (periplasm) (3MBt4pp)
   Sodium [periplasm] + 3-Methylbutanoic acid [periplasm] => Sodium [cytosol] + 3-Methylbutanoic acid [cytosol]
   Genes: WP_067096874.1

20. 4 hydroxyphenylacetate transport in via proton symport periplasm (4HOXPACt2pp)
   H+ [periplasm] + 4-Hydroxyphenylacetate [periplasm] => H+ [cytosol] + 4-Hydroxyphenylacetate [cytosol]
   Genes: WP_067094165.1

21. 4-hydroxy-L-threonine transport (4HTHRtrpp)
   H+ [periplasm] + 4-Hydroxy-L-threonine [periplasm] <=> 4-Hydroxy-L-threonine [cytosol] + H+ [cytosol]

22. Acetoacetate transport via proton symport  (periplasm) (ACACt2pp)
   Acetoacetate [periplasm] + H+ [periplasm] <=> Acetoacetate [cytosol] + H+ [cytosol]
   Genes: WP_067102591.1

23. Acetaldehyde reversible transport (periplasm) (ACALDtpp)
   Acetaldehyde [periplasm] <=> Acetaldehyde [cytosol]
   Genes: none (spontaneous)

24. O-Acetyl-L-serine export via facilitated transport (ACSERtpp)
   O-Acetyl-L-serine [cytosol] => O-Acetyl-L-serine [periplasm]
   Genes: WP_067094488.1 or WP_067102545.1

25. Acetate reversible transport via proton symport (periplasm) (ACt2rpp)
   Acetate [periplasm] + H+ [periplasm] <=> Acetate [cytosol] + H+ [cytosol]
   Genes: WP_067096874.1

26. Na+/Acetate symport (periplasm) (ACt4pp)
   Acetate [periplasm] + Sodium [periplasm] <=> Acetate [cytosol] + Sodium [cytosol]
   Genes: WP_067096874.1

27. Adenosine transport in via proton symport (periplasm) (ADNt2pp)
   Adenosine [periplasm] + H+ [periplasm] <=> Adenosine [cytosol] + H+ [cytosol]

28. D-alanyl-D-alanine (DalaDala) transport via ABC system (periplasm) (ALAALAabcpp)
   ATP [cytosol] + H2O [cytosol] + D-Alanyl-D-alanine [periplasm] => ADP [cytosol] + D-Alanyl-D-alanine [cytosol] + H+ [cytosol] + Phosphate [cytosol]
   Genes: WP_067100003.1 and WP_067100005.1 and WP_067100007.1 and WP_067100009.1 and WP_067100010.1

29. L-alanine transport in via sodium symport (periplasm) (ALAt4pp)
   L-Alanine [periplasm] + Sodium [periplasm] => L-Alanine [cytosol] + Sodium [cytosol]
   Genes: WP_067093926.1

30. Allantoin transport in via proton symport (periplasm) (ALLTNt2rpp)
   Allantoin [periplasm] + H+ [periplasm] <=> Allantoin [cytosol] + H+ [cytosol]
   Genes: WP_082856329.1

31. L-arabinose transport via proton antiport (periplasm) (ARBt3ipp)
   L-Arabinose [cytosol] + H+ [periplasm] => H+ [cytosol] + L-Arabinose [periplasm]
   Genes: WP_067099436.1

32. L-asparagine reversible transport via proton symport (periplasm) (ASNt2rpp)
   L-Asparagine [periplasm] + H+ [periplasm] <=> L-Asparagine [cytosol] + H+ [cytosol]

33. Arsenite transporter via sodium antiport (periplasm) (ASO3t4pp)
   Arsenite [cytosol] + Sodium [periplasm] => Sodium [cytosol] + Arsenite [periplasm]

34. Arsenate reversible transport via symport (periplasm) (ASO4rt2rpp)
   H+ [periplasm] + Arsenate [periplasm] <=> Arsenate [cytosol] + H+ [cytosol]

35. L-aspartate transport via ABC system (periplasm) (ASPabcpp), EC 3.6.3.21
   ATP [cytosol] + H2O [cytosol] + L-Aspartate [periplasm] => ADP [cytosol] + L-Aspartate [cytosol] + H+ [cytosol] + Phosphate [cytosol]
   Genes: WP_067101360.1 and WP_067101363.1 and WP_067101365.1 and WP_067101367.1

36. Butanesulfonate transport via ABC system (periplasm) (BUTSO3abcpp)
   ATP [cytosol] + H2O [cytosol] + Butanesulfonate [periplasm] => ADP [cytosol] + Butanesulfonate [cytosol] + H+ [cytosol] + Phosphate [cytosol]

37. Butyrate transport via proton symport, reversible (periplasm) (BUTt2rpp)
   Butyrate (n-C4:0) [periplasm] + H+ [periplasm] <=> Butyrate (n-C4:0) [cytosol] + H+ [cytosol]
   Genes: WP_067096874.1 or WP_067102591.1

38. Butyrate transport via sodium symport (periplasm) (BUTt4pp)
   Butyrate (n-C4:0) [periplasm] + Sodium [periplasm] => Butyrate (n-C4:0) [cytosol] + Sodium [cytosol]
   Genes: WP_067096874.1

39. Benzoate transport in via proton symport (periplasm) (BZt1pp)
   H+ [periplasm] + Benzoate [periplasm] => H+ [cytosol] + Benzoate [cytosol]
   Genes: WP_067096577.1

40. Catechol transport via diffusion   periplasm (CATECHOLtpp)
   Catechol [periplasm] <=> Catechol [cytosol]

41. L-Cysteinylglycine (Cys-Gly) transport via ABC system (periplasm) (CGLYabcpp)
   ATP [cytosol] + H2O [cytosol] + Cys-Gly [periplasm] => ADP [cytosol] + Cys-Gly [cytosol] + H+ [cytosol] + Phosphate [cytosol]
   Genes: WP_067100003.1 and WP_067100005.1 and WP_067100007.1 and WP_067100009.1 and WP_067100010.1

42. Choline transport via proton symport (periplasm) (CHLt2pp)
   Choline [periplasm] + H+ [periplasm] => Choline [cytosol] + H+ [cytosol]
   Genes: WP_067094397.1 or WP_067098978.1

43. CO2 transporter via diffusion (periplasm) (CO2tpp)
   CO2 [periplasm] <=> CO2 [cytosol]
   Genes: none (spontaneous)

44. Coprogen transport via ABC system (periplasm) (CPGNabcpp)
   ATP [cytosol] + H2O [cytosol] + Coprogen [periplasm] => ADP [cytosol] + Coprogen [cytosol] + H+ [cytosol] + Phosphate [cytosol]

45. L-carnitine transport via ABC system (periplasm) (CRNabcpp)
   ATP [cytosol] + H2O [cytosol] + L-Carnitine [periplasm] => ADP [cytosol] + L-Carnitine [cytosol] + H+ [cytosol] + Phosphate [cytosol]
   Genes: WP_067098963.1 and WP_067098966.1 and WP_082856477.1

46. L-carnitine outward transport (H+ antiport) (CRNt2rpp)
   L-Carnitine [periplasm] + H+ [periplasm] <=> L-Carnitine [cytosol] + H+ [cytosol]

47. D-carnitine transport via ABC system (periplasm) (CRNDabcpp)
   ATP [cytosol] + H2O [cytosol] + D-Carnitine [periplasm] => ADP [cytosol] + D-Carnitine [cytosol] + H+ [cytosol] + Phosphate [cytosol]
   Genes: WP_067098963.1 and WP_067098966.1 and WP_082856477.1

48. D-carnitine outward transport (H+ antiport) (CRNDt2rpp)
   D-Carnitine [periplasm] + H+ [periplasm] <=> D-Carnitine [cytosol] + H+ [cytosol]

49. Crotonobetaine transport via ABC system (periplasm) (CTBTabcpp)
   ATP [cytosol] + H2O [cytosol] + Crotonobetaine [periplasm] => ADP [cytosol] + Crotonobetaine [cytosol] + H+ [cytosol] + Phosphate [cytosol]
   Genes: WP_067098963.1 and WP_067098966.1 and WP_082856477.1

50. Cronobetaine outward transport (H+ antiport) (CTBTt2rpp)
   Crotonobetaine [periplasm] + H+ [periplasm] <=> Crotonobetaine [cytosol] + H+ [cytosol]

51. D-arabinose transport via proton antiport (periplasm) (DARBt3ipp)
   H+ [periplasm] + D Arabinose [cytosol] => H+ [cytosol] + D Arabinose [periplasm]
   Genes: WP_067099436.1 or WP_082856480.1

52. Dihydroxyacetone transport via facilitated diffusion (periplasm) (DHAtpp)
   Dihydroxyacetone [periplasm] <=> Dihydroxyacetone [cytosol]

53. D-lactate transport via proton symport (periplasm) (D_LACt2pp)
   H+ [periplasm] + D-Lactate [periplasm] <=> H+ [cytosol] + D-Lactate [cytosol]
   Genes: WP_067094776.1

54. Deoxyuridine transport in via proton symport (periplasm) (DURIt2pp)
   Deoxyuridine [periplasm] + H+ [periplasm] => Deoxyuridine [cytosol] + H+ [cytosol]

55. 1-deoxy-d-xyluose transport (DXYLUDtpp)
   H+ [periplasm] + 1-deoxy-D-xylulose [periplasm] => 1-deoxy-D-xylulose [cytosol] + H+ [cytosol]

56. Ethanol reversible transport via diffusion (periplasm) (ETOHtrpp)
   Ethanol [periplasm] <=> Ethanol [cytosol]
   Genes: none (spontaneous)

57. Fatty-acid--CoA ligase (isobutanoate transport via vectoral Co-A coupling) (FACOAL40It2pp)
   ATP [cytosol] + CoA [cytosol] + H+ [periplasm] + Isobutyrate [periplasm] => AMP [cytosol] + H+ [cytosol] + Diphosphate [cytosol] + Isobutyryl-CoA [cytosol]
   Genes: WP_082856510.1

58. Fatty-acid--CoA ligase (butanoate transport via vectoral Co-A coupling) (FACOAL40t2pp)
   ATP [cytosol] + CoA [cytosol] + Butyrate (n-C4:0) [periplasm] + H+ [periplasm] => AMP [cytosol] + Butanoyl-CoA [cytosol] + H+ [cytosol] + Diphosphate [cytosol]
   Genes: WP_082856510.1

59. Fatty-acid--CoA ligase (isovalerate transport via vectoral Co-A coupling) (FACOAL50It2pp)
   ATP [cytosol] + CoA [cytosol] + H+ [periplasm] + 3-Methylbutanoic acid [periplasm] => AMP [cytosol] + H+ [cytosol] + Diphosphate [cytosol] + Isovaleryl-CoA [cytosol]
   Genes: WP_082856510.1

60. Formaldehyde transport via diffusion (periplasm) (FALDtpp)
   Formaldehyde [periplasm] <=> Formaldehyde [cytosol]
   Genes: none (spontaneous)

61. Ferulate transport via diffusion   periplasm (FERtpp)
   Ferulate [periplasm] <=> Ferulate [cytosol]

62. D-fructuronate transport via proton symport, reversible (periplasm) (FRUURt2rpp)
   D-Fructuronate [periplasm] + H+ [periplasm] <=> D-Fructuronate [cytosol] + H+ [cytosol]

63. L-fucose transport via proton symport (periplasm) (FUCtpp)
   L-Fucose [periplasm] + H+ [periplasm] <=> L-Fucose [cytosol] + H+ [cytosol]
   Genes: WP_067101639.1

64. Sn-glycerol-3-phosphocholine transport via ABC system (periplasm) (G3PCabcpp)
   ATP [cytosol] + H2O [cytosol] + Sn-Glycero-3-phosphocholine [periplasm] => ADP [cytosol] + Sn-Glycero-3-phosphocholine [cytosol] + H+ [cytosol] + Phosphate [cytosol]
   Genes: WP_067094693.1 and WP_067094696.1 and WP_067094699.1 and WP_067095066.1

65. Sn-glycerol-3-phosphoethanolamine transport via ABC system (periplasm) (G3PEabcpp)
   ATP [cytosol] + H2O [cytosol] + Sn-Glycero-3-phosphoethanolamine [periplasm] => ADP [cytosol] + Sn-Glycero-3-phosphoethanolamine [cytosol] + H+ [cytosol] + Phosphate [cytosol]
   Genes: WP_067094693.1 and WP_067094696.1 and WP_067094699.1 and WP_067095066.1

66. Sn-glycerol-3-phosphoglycerol transport via ABC system (periplasm) (G3PGabcpp)
   ATP [cytosol] + H2O [cytosol] + Glycerophosphoglycerol [periplasm] => ADP [cytosol] + Glycerophosphoglycerol [cytosol] + H+ [cytosol] + Phosphate [cytosol]
   Genes: WP_067094693.1 and WP_067094696.1 and WP_067094699.1 and WP_067095066.1

67. Sn-glycerol-3-phosphoethanolamine transport via ABC system (periplasm) (G3PIabcpp)
   ATP [cytosol] + H2O [cytosol] + Sn-Glycero-3-phospho-1-inositol [periplasm] => ADP [cytosol] + Sn-Glycero-3-phospho-1-inositol [cytosol] + H+ [cytosol] + Phosphate [cytosol]
   Genes: WP_067094693.1 and WP_067094696.1 and WP_067094699.1 and WP_067095066.1

68. Sn-glycerol-3-phosphoserine transport via ABC system (periplasm) (G3PSabcpp)
   ATP [cytosol] + H2O [cytosol] + Glycerophosphoserine [periplasm] => ADP [cytosol] + Glycerophosphoserine [cytosol] + H+ [cytosol] + Phosphate [cytosol]
   Genes: WP_067094693.1 and WP_067094696.1 and WP_067094699.1 and WP_067095066.1

69. D-galactonate transport via proton symport (periplasm) (GALCTNt2pp)
   D-Galactonate [periplasm] + H+ [periplasm] => D-Galactonate [cytosol] + H+ [cytosol]

70. D-glucose transport via ABC system (periplasm) (GLCabcpp), EC 3.6.3.17
   ATP [cytosol] + H2O [cytosol] + D-Glucose [periplasm] => ADP [cytosol] + D-Glucose [cytosol] + H+ [cytosol] + Phosphate [cytosol]
   Genes: WP_067034021.1 and WP_067101270.1 and WP_067101273.1 and WP_067101275.1

71. L-glutamine transport via ABC system (periplasm) (GLNabcpp), EC 3.6.3.21
   ATP [cytosol] + H2O [cytosol] + L-Glutamine [periplasm] => ADP [cytosol] + L-Glutamine [cytosol] + H+ [cytosol] + Phosphate [cytosol]
   Genes: (WP_067094236.1 and WP_067094913.1) or (WP_067094236.1 and WP_067096440.1 and WP_082856403.1)

72. L-glutamate transport via ABC system (periplasm) (GLUabcpp), EC 3.6.3.21
   ATP [cytosol] + H2O [cytosol] + L-Glutamate [periplasm] => ADP [cytosol] + L-Glutamate [cytosol] + H+ [cytosol] + Phosphate [cytosol]
   Genes: WP_067101360.1 and WP_067101363.1 and WP_067101365.1 and WP_067101367.1

73. Glycine betaine transport via ABC system (periplasm) (GLYBabcpp)
   ATP [cytosol] + H2O [cytosol] + Glycine betaine [periplasm] => ADP [cytosol] + Glycine betaine [cytosol] + H+ [cytosol] + Phosphate [cytosol]
   Genes: WP_067099854.1 and WP_067099856.1 and WP_067099858.1

74. Sn-Glycerol 2-phosphate transport via ABC system (periplasm) (GLYC2Pabcpp)
   ATP [cytosol] + H2O [cytosol] + Glycerol 2-phosphate [periplasm] => ADP [cytosol] + Glycerol 2-phosphate [cytosol] + H+ [cytosol] + Phosphate [cytosol]
   Genes: WP_067094693.1 and WP_067094696.1 and WP_067094699.1 and WP_067095066.1

75. Sn-Glycerol 3-phosphate transport via ABC system (periplasm) (GLYC3Pabcpp), EC 3.6.3.20
   ATP [cytosol] + H2O [cytosol] + Glycerol 3-phosphate [periplasm] => ADP [cytosol] + Glycerol 3-phosphate [cytosol] + H+ [cytosol] + Phosphate [cytosol]
   Genes: WP_067094693.1 and WP_067094696.1 and WP_067094699.1 and WP_067095066.1

76. Glycolate transport via proton symport, reversible (periplasm) (GLYCLTt2rpp)
   Glycolate [periplasm] + H+ [periplasm] <=> Glycolate [cytosol] + H+ [cytosol]
   Genes: WP_067094776.1

77. Glycerol transport via channel (periplasm) (GLYCtpp)
   Glycerol [cytosol] <=> Glycerol [periplasm]
   Genes: none (spontaneous)

78. Glycine transport in via sodium symport (periplasm) (GLYt4pp)
   Glycine [periplasm] + Sodium [periplasm] => Glycine [cytosol] + Sodium [cytosol]
   Genes: WP_067093926.1

79. H2O transport via diffusion (periplasm) (H2Otpp)
   H2O [periplasm] <=> H2O [cytosol]
   Genes: none (spontaneous)

80. H2s transport (periplasm) (H2St1pp)
   Hydrogen sulfide [cytosol] => Hydrogen sulfide [periplasm]
   Genes: none (spontaneous)

81. 3-hydroxycinnamic acid transport via proton symport, reversible (periplasm) (HCINNMt2rpp)
   3-hydroxycinnamic acid [periplasm] + H+ [periplasm] <=> 3-hydroxycinnamic acid [cytosol] + H+ [cytosol]
   Genes: WP_067098619.1

82. Hexanoate transport via proton symport, reversible (periplasm) (HEXt2rpp)
   H+ [periplasm] + Hexanoate (n-C6:0) [periplasm] <=> H+ [cytosol] + Hexanoate (n-C6:0) [cytosol]
   Genes: WP_067102591.1

83. L-histidine transport via ABC system (periplasm) (HISabcpp), EC 3.6.3.21
   ATP [cytosol] + H2O [cytosol] + L-Histidine [periplasm] => ADP [cytosol] + H+ [cytosol] + L-Histidine [cytosol] + Phosphate [cytosol]
   Genes: (WP_067094236.1 and WP_067094913.1) or (WP_067101360.1 and WP_067101363.1 and WP_067101365.1 and WP_067101367.1)

84. L-homoserineserine efflux via proton symport (HOMt2pp)
   L-Homoserine [cytosol] + H+ [periplasm] => H+ [cytosol] + L-Homoserine [periplasm]
   Genes: WP_067102182.1 or WP_082856318.1

85. 3-(3-hydroxyphenyl)propionate transport via proton symport, reversible (periplasm) (HPPPNt2rpp)
   3-(3-hydroxy-phenyl)propionate [periplasm] + H+ [periplasm] <=> 3-(3-hydroxy-phenyl)propionate [cytosol] + H+ [cytosol]
   Genes: WP_067098619.1

86. L-isoleucine transport via ABC system (periplasm) (ILEabcpp)
   ATP [cytosol] + H2O [cytosol] + L-Isoleucine [periplasm] => ADP [cytosol] + H+ [cytosol] + L-Isoleucine [cytosol] + Phosphate [cytosol]
   Genes: (WP_067101360.1 and WP_067101363.1 and WP_067101365.1 and WP_067101367.1) or (WP_067100976.1 and WP_067100979.1 and WP_067100982.1 and WP_067100985.1 and WP_067100988.1)

87. Indole transport via proton symport, irreversible (periplasm) (INDOLEt2pp)
   H+ [cytosol] + Indole [cytosol] => H+ [periplasm] + Indole [periplasm]
   Genes: WP_067095299.1 or (WP_067095299.1 and WP_067095301.1) or (WP_067095299.1 and WP_067095301.1 and WP_067097144.1)

88. Inosine transport in via proton symport (periplasm) (INSt2pp)
   H+ [periplasm] + Inosine [periplasm] <=> H+ [cytosol] + Inosine [cytosol]

89. KDO(2)-lipid IV A transport via ABC system (periplasm) (K2L4Aabcpp)
   ATP [cytosol] + H2O [cytosol] + KDO(2)-lipid IV(A) [cytosol] => ADP [cytosol] + H+ [cytosol] + Phosphate [cytosol] + KDO(2)-lipid IV(A) [periplasm]
   Genes: WP_067098791.1 or WP_067099807.1

90. L-alanyl-L-glutamate transport in via proton symport (periplasm) (LALALGLUtpp)
   L-alanine-L-glutamate [periplasm] + H+ [periplasm] => L-alanine-L-glutamate [cytosol] + H+ [cytosol]